Organism: Medicago truncatula
Source: MapMan bin assignment (PLAZA 5.0)

Glycolysis (41):
Medtr1g014320, Medtr1g035230, Medtr1g061050, Medtr1g082360, Medtr1g090300, Medtr2g023500, Medtr2g025020, Medtr2g066120, Medtr2g066130, Medtr2g096940, Medtr2g099090, Medtr2g100710, Medtr3g064140, Medtr3g085850, Medtr3g110185, Medtr3g110395, Medtr4g039890, Medtr4g057685, Medtr4g068100, Medtr4g083330, Medtr4g083340, Medtr4g103920, Medtr4g131180, Medtr4g132260, Medtr4g132270,
Medtr4g132700, Medtr5g010090, Medtr5g068440, Medtr5g069050, Medtr5g069055, Medtr5g096670, Medtr5g096970, Medtr6g004020, Medtr6g022630, Medtr6g087120, Medtr6g090130, Medtr7g100760, Medtr7g107050, Medtr7g113920, Medtr8g102190, Medtr8g102980

Pyruvate oxidation (8):
Medtr7g024460, Medtr8g062670, Medtr2g045490, Medtr4g123070, Medtr5g036600, Medtr1g091037, Medtr8g018770, Medtr7g005380

Tricarboxylic acid cycle (34):
Medtr0018s0260, Medtr1g019810, Medtr1g064070, Medtr1g069645, Medtr1g075520, Medtr1g087900, Medtr1g115340, Medtr1g492610, Medtr2g006820, Medtr2g061630, Medtr2g067620, Medtr2g088360, Medtr3g078310, Medtr3g078610, Medtr3g098480, Medtr3g101470, Medtr3g109290, Medtr3g113880, Medtr4g048070, Medtr4g048190, Medtr4g084320, Medtr4g123070, Medtr5g020050, Medtr5g022940, Medtr5g023740,
Medtr5g093300, Medtr6g077820, Medtr7g023770, Medtr7g076650, Medtr8g009500, Medtr8g032040, Medtr8g074030, Medtr8g096070, Medtr8g463760

Oxidative phosphorylation (124):
Medtr0018s0290, Medtr0082s0040, Medtr0082s0160, Medtr0094s0120, Medtr0141s0020, Medtr0212s0020, Medtr0212s0040, Medtr0212s0080, Medtr0271s0050, Medtr0648s0010, Medtr1g011880, Medtr1g022405, Medtr1g026078, Medtr1g042300, Medtr1g046380, Medtr1g059290, Medtr1g069455, Medtr1g087020, Medtr1g092430, Medtr1g094840, Medtr1g094845, Medtr1g095830, Medtr1g097870, Medtr1g108765, Medtr1g108770,
Medtr1g112480, Medtr2g008070, Medtr2g011730, Medtr2g026500, Medtr2g034290, Medtr2g036340, Medtr2g084545, Medtr2g096370, Medtr2g097750, Medtr2g100380, Medtr2g103150, Medtr2g104110, Medtr3g028730, Medtr3g053650, Medtr3g064810, Medtr3g065130, Medtr3g093810, Medtr3g095790, Medtr3g104310, Medtr3g112020, Medtr3g112340, Medtr3g117550, Medtr3g462140, Medtr3g464380, Medtr4g005960,
Medtr4g011340, Medtr4g018750, Medtr4g045993, Medtr4g045997, Medtr4g052910, Medtr4g063080, Medtr4g065610, Medtr4g075160, Medtr4g077807, Medtr4g087955, Medtr4g089105, Medtr4g090580, Medtr4g091240, Medtr4g094222, Medtr4g094792, Medtr4g097160, Medtr4g097800, Medtr4g101140, Medtr4g107140, Medtr4g107330, Medtr4g109650, Medtr4g129710, Medtr4g129790, Medtr4g131330, Medtr4g134550,
Medtr5g008460, Medtr5g011180, Medtr5g013865, Medtr5g020850, Medtr5g026620, Medtr5g040610, Medtr5g062980, Medtr5g064600, Medtr5g070680, Medtr5g070870, Medtr5g071250, Medtr5g075690, Medtr5g096830, Medtr6g023230, Medtr6g023280, Medtr6g023290, Medtr6g053280, Medtr6g069850, Medtr6g084520, Medtr6g093010, Medtr7g053330, Medtr7g066690, Medtr7g069070, Medtr7g076630, Medtr7g080793,
Medtr7g080803, Medtr7g083010, Medtr7g084150, Medtr7g104570, Medtr7g108810, Medtr7g109540, Medtr7g117700, Medtr8g005360, Medtr8g008870, Medtr8g009960, Medtr8g010570, Medtr8g012945, Medtr8g013760, Medtr8g014660, Medtr8g035900, Medtr8g040150, Medtr8g046930, Medtr8g080630, Medtr8g090295, Medtr8g094730, Medtr8g096820, Medtr8g101880, Medtr8g101890, Medtr8g102230

MapMan bin: Cellular respiration
Identifier: 2
Child terms with annotated genes: Cellular respiration > glycolysis (41); Cellular respiration > pyruvate oxidation (8); Cellular respiration > tricarboxylic acid cycle (34); Cellular respiration > oxidative phosphorylation (124)
